Target: Zcchc4
Organism: Mus musculus (translated from human by orthology)
Identifier: Q8BKW4
Protein name: rRNA N(6)-adenosine-methyltransferase ZCCHC4

Regulation collected from pathway and interaction resources:
1. Ar (Androgen receptor) regulates transcription of Zcchc4 [HTRIdb; PMID 20610535]